Organism: Solanum lycopersicum
Source: MapMan bin assignment (MapMan store resource 539)

Genes assigned to this bin (1):
- LOC101265687 (probable 3-hydroxyisobutyrate dehydrogenase, mitochondrial)

MapMan bin: Amino acid metabolism > amino acid degradation > branched-chain amino acids > isoleucine > 3-hydroxypropionate dehydrogenase
Identifier: 4.6.7.7.1
Parent bin: Amino acid metabolism > amino acid degradation > branched-chain amino acids > isoleucine
